Organism: Metabacillus litoralis. Proteins placed by automatic annotation (unreviewed entries).

Sub-pathway: L-homoserine from L-aspartate
Step 1 of 3: aspartate kinase (EC 2.7.2.4). Genes: A6K24_09200 (A0A179SSJ4), A6K24_05055 (A0A179STN7), A6K24_16600 (A0A179T2I7), FS935_13890 (A0A5C6VXE3), FS935_17680 (A0A5C6W0L4), dapG (FS935_05850, A0A5C6W1X2)
  L-aspartate + ATP = 4-phospho-L-aspartate + ADP [RHEA:23776]
Step 2 of 3: aspartate-semialdehyde dehydrogenase (EC 1.2.1.11). Genes: asd (A6K24_09205, A0A179SPJ3), asd (FS935_05855, A0A5C6W5T5)
  L-aspartate 4-semialdehyde + phosphate + NADP(+) = 4-phospho-L-aspartate + NADPH + H(+) [RHEA:24284]
Step 3 of 3: homoserine dehydrogenase (EC 1.1.1.3). Genes: A6K24_20880 (A0A179T3M2), FS935_09900 (A0A5C6W5V2)
  L-homoserine + NADP(+) = L-aspartate 4-semialdehyde + NADPH + H(+) [RHEA:15761]

Sub-pathway: L-methionine from L-homocysteine (MetE route)
Step 1 of 1: 5-methyltetrahydropteroyltriglutamate--homocysteine S-methyltransferase (EC 2.1.1.14). Genes: metE (A6K24_08590, A0A179SNA7)
  5-methyltetrahydropteroyltri-L-glutamate + L-homocysteine = tetrahydropteroyltri-L-glutamate + L-methionine [RHEA:21196]

Sub-pathway: L-methionine from L-homocysteine (MetH route)
Step 1 of 1: methionine synthase (EC 2.1.1.13). Genes: A6K24_07260 (A0A179SSR1), metH (FS935_12845, A0A5C6W1E6)
  (6S)-5-methyl-5,6,7,8-tetrahydrofolate + L-homocysteine = (6S)-5,6,7,8-tetrahydrofolate + L-methionine [RHEA:11172]

Sub-pathway: O-acetyl-L-homoserine from L-homoserine
Step 1 of 1: homoserine O-acetyltransferase (EC 2.3.1.31). Genes: metAA (A6K24_22430, A0A179T0J6), metA (FS935_03175, A0A5C6W9N4)
  L-homoserine + acetyl-CoA = O-acetyl-L-homoserine + CoA [RHEA:13701]

Pathway: L-methionine biosynthesis via de novo pathway (amino-acid biosynthesis) in Metabacillus litoralis.
